Nicotinate and nicotinamide metabolism - Rodentibacter haemolyticus
KEGG pathway rhae00760
Organism: Rodentibacter haemolyticus (Prokaryotes > Bacteria > other Gammaproteobacteria > Rodentibacter)
Projected from a reference pathway through KEGG orthologs, so not all of it need apply to this organism.
Only part of this genome's gene assignments is listed here.
Class: Metabolism > Metabolism of cofactors and vitamins

## Reactions
* Nicotinate D-ribonucleotide <=> Deamino-NAD+. ATP + Nicotinate D-ribonucleotide <=> Diphosphate + Deamino-NAD+ (R03005, EC 2.7.7.1). Catalysed by HTH-type transcriptional regulator, transcriptional repressor of NAD biosynthesis genes: nadR (IHV77_04800).
* Nicotinate D-ribonucleotide => Nicotinate D-ribonucleoside. Nicotinate D-ribonucleotide + H2O <=> Nicotinate D-ribonucleoside + Orthophosphate (R03346, EC 3.1.3.5). Catalysed by 5'/3'-nucleotidase: surE (IHV77_07040); 5'-nucleotidase / UDP-sugar diphosphatase: IHV77_09670.
* Nicotinate D-ribonucleoside <=> Nicotinate. Nicotinate D-ribonucleoside + Orthophosphate <=> Nicotinate + alpha-D-Ribose 1-phosphate + H+ (R02295, EC 2.4.2.1). Catalysed by purine-nucleoside phosphorylase: deoD (IHV77_07060).
* Deamino-NAD+ => Nicotinate D-ribonucleotide. Deamino-NAD+ + H2O <=> AMP + Nicotinate D-ribonucleotide (R03004, EC 3.6.1.22, 3.6.1.9). Catalysed by NAD+ diphosphatase: nudC (IHV77_09215); nucleoside triphosphate diphosphatase: mazG (IHV77_06145).
* NAD+ => Nicotinamide D-ribonucleotide. NAD+ + H2O <=> AMP + Nicotinamide D-ribonucleotide (R00103, EC 3.6.1.22, 3.6.1.9). Catalysed by NAD+ diphosphatase: nudC; nucleoside triphosphate diphosphatase: mazG.
* Nicotinamide D-ribonucleotide <=> NAD+. ATP + Nicotinamide D-ribonucleotide <=> Diphosphate + NAD+ (R00137, EC 2.7.7.1). Catalysed by HTH-type transcriptional regulator, transcriptional repressor of NAD biosynthesis genes: nadR.
* NAD+ => NADP+. ATP + NAD+ <=> ADP + NADP+ (R00104, EC 2.7.1.23). Catalysed by NAD+ kinase: IHV77_02015.
* NAD+ <=> NADP+. NADPH + NAD+ + H+ <=> NADP+ + NADH + H+ (R13176, EC 7.1.1.1). Catalysed by proton-translocating NAD(P)+ transhydrogenase subunit alpha: pntA (IHV77_10770); proton-translocating NAD(P)+ transhydrogenase subunit beta: pntB (IHV77_10775).
* Nicotinamide D-ribonucleotide <=> Nicotinamide. Nicotinamide D-ribonucleotide + Diphosphate <=> Nicotinamide + 5-Phospho-alpha-D-ribose 1-diphosphate (R01271, EC 2.4.2.12). Catalysed by nicotinamide phosphoribosyltransferase: IHV77_08760.
* Nicotinamide D-ribonucleotide => Nicotinamide-beta-riboside. Nicotinamide D-ribonucleotide + H2O <=> Nicotinamide-beta-riboside + Orthophosphate (R02323, EC 3.1.3.5). Catalysed by 5'/3'-nucleotidase: surE; 5'-nucleotidase / UDP-sugar diphosphatase: IHV77_09670.
* Nicotinamide-beta-riboside <=> Nicotinamide. Nicotinamide-beta-riboside + Orthophosphate <=> Nicotinamide + alpha-D-Ribose 1-phosphate (R02294, EC 2.4.2.1). Catalysed by purine-nucleoside phosphorylase: deoD.
* Nicotinamide-beta-riboside => Nicotinamide D-ribonucleotide. ATP + Nicotinamide-beta-riboside <=> ADP + Nicotinamide D-ribonucleotide (R02324, EC 2.7.1.22). Catalysed by HTH-type transcriptional regulator, transcriptional repressor of NAD biosynthesis genes: nadR.
